D-tagatose 6-phosphate degradation in Clostridium pasteurianum DSM 525 = ATCC 6013

Class: Carbohydrate metabolism. Proteins placed by automatic annotation (unreviewed entries).

Sub-pathway: D-glyceraldehyde 3-phosphate and glycerone phosphate from D-tagatose 6-phosphate
Step 1 of 2: tagatose-6-phosphate kinase (EC 2.7.1.144). Genes: fruK (CLPA_c39920, A0A0H3J9J3)
  D-tagatofuranose 6-phosphate + ATP = D-tagatofuranose 1,6-bisphosphate + ADP + H(+) [RHEA:12420]
